A KEGG organism pathway
Organism: Renibacterium salmoninarum (Prokaryotes > Bacteria > Actinomycetota > Renibacterium)
Genes are placed on KEGG's reference pathway by orthology. The organism may not use every step.

[Reactions]
* Phenol => Catechol. Phenol + Oxygen + NADPH + H+ <=> Catechol + NADP+ + H2O (R00815, EC 1.14.13.7). Catalysed by phenol 2-monooxygenase (NADPH): RSal33209_1826, RSal33209_1827.
* Crotonoyl-CoA => (S)-3-Hydroxybutanoyl-CoA. (S)-3-Hydroxybutanoyl-CoA <=> Crotonoyl-CoA + H2O (R03026, EC 4.2.1.17). Catalysed by enoyl-CoA hydratase: RSal33209_1848.
* Thiobenzamide => Thiobenzamide S-oxide. Thiobenzamide + Oxygen + NADPH + H+ <=> Thiobenzamide S-oxide + NADP+ + H2O (R07836, EC 1.14.13.-). Catalysed by monooxygenase: RSal33209_3344.
* Thiobenzamide S-oxide => Thiobenzamide S,S-dioxide. Thiobenzamide S-oxide + NADPH + H+ + Oxygen <=> Thiobenzamide S,S-dioxide + NADP+ + H2O (R07837, EC 1.14.13.-). Catalysed by monooxygenase: RSal33209_3344.

This pathway is Aminobenzoate degradation - Renibacterium salmoninarum.
KEGG pathway rsa00627
Class: Metabolism > Xenobiotics biodegradation and metabolism
